Organism: Amphiprion ocellaris. Proteins placed by automatic annotation (unreviewed entries).

Member: purine-nucleoside phosphorylase (EC 2.4.2.1). Genes: ENSAOCG00000009053.2 (A0A3Q1B669)
  guanosine + phosphate = alpha-D-ribose 1-phosphate + guanine [RHEA:13233]
  inosine + phosphate = alpha-D-ribose 1-phosphate + hypoxanthine [RHEA:27646]
  2'-deoxyguanosine + phosphate = 2-deoxy-alpha-D-ribose 1-phosphate + guanine [RHEA:27738]
  2'-deoxyinosine + phosphate = 2-deoxy-alpha-D-ribose 1-phosphate + hypoxanthine [RHEA:27750]
Member: purine-nucleoside phosphorylase (EC 2.4.2.1). Genes: ENSAOCG00000010603.2 (A0A3Q1B007)
  guanosine + phosphate = alpha-D-ribose 1-phosphate + guanine [RHEA:13233]
  inosine + phosphate = alpha-D-ribose 1-phosphate + hypoxanthine [RHEA:27646]
  2'-deoxyinosine + phosphate = 2-deoxy-alpha-D-ribose 1-phosphate + hypoxanthine [RHEA:27750]
  2'-deoxyguanosine + phosphate = 2-deoxy-alpha-D-ribose 1-phosphate + guanine [RHEA:27738]
Member: purine-nucleoside phosphorylase (EC 2.4.2.1). Genes: PNP (A0A3Q1C4C5), ENSAOCG00000026870.1 (A0A3Q1CSP1), ENSAOCG00000026917.1 (A0A3Q1CT08)
  inosine + phosphate = alpha-D-ribose 1-phosphate + hypoxanthine [RHEA:27646]
  guanosine + phosphate = alpha-D-ribose 1-phosphate + guanine [RHEA:13233]
  2'-deoxyguanosine + phosphate = 2-deoxy-alpha-D-ribose 1-phosphate + guanine [RHEA:27738]
  2'-deoxyinosine + phosphate = 2-deoxy-alpha-D-ribose 1-phosphate + hypoxanthine [RHEA:27750]

Pathway: purine nucleoside salvage (purine metabolism) in Amphiprion ocellaris.
